Isopentenyl diphosphate biosynthesis via DXP pathway in Streptomyces buecherae

Class: Isoprenoid biosynthesis. Proteins placed by automatic annotation (unreviewed entries).

Sub-pathway: isopentenyl diphosphate from 1-deoxy-D-xylulose 5-phosphate
Step 1 of 6: 1-deoxy-D-xylulose-5-phosphate reductoisomerase (EC 1.1.1.267). Genes: dxr (HUT08_27715, A0A7H8NGV3)
  2-C-methyl-D-erythritol 4-phosphate + NADP(+) = 1-deoxy-D-xylulose 5-phosphate + NADPH + H(+) [RHEA:13717]
Step 2 of 6: 2-C-methyl-D-erythritol 4-phosphate cytidylyltransferase (EC 2.7.7.60). Genes: ispD (HUT08_14820, A0A7H8N7R5)
  2-C-methyl-D-erythritol 4-phosphate + CTP + H(+) = 4-CDP-2-C-methyl-D-erythritol + diphosphate [RHEA:13429]
Step 3 of 6: 4-(cytidine 5'-diphospho)-2-C-methyl-D-erythritol kinase (EC 2.7.1.148). Genes: ispE (HUT08_23365, A0A7H8NC13)
  4-CDP-2-C-methyl-D-erythritol + ATP = 4-CDP-2-C-methyl-D-erythritol 2-phosphate + ADP + H(+) [RHEA:18437]
Step 4 of 6: 2-C-methyl-D-erythritol 2,4-cyclodiphosphate synthase (EC 4.6.1.12). Genes: ispF (HUT08_14815, A0A7G8KFB8)
  4-CDP-2-C-methyl-D-erythritol 2-phosphate = 2-C-methyl-D-erythritol 2,4-cyclic diphosphate + CMP [RHEA:23864]
Step 5 of 6: (E)-4-hydroxy-3-methylbut-2-enyl-diphosphate synthase (flavodoxin) (EC 1.17.7.3). Genes: ispG (HUT08_24305, A0A7H8NCA3), ispG (HUT08_27725, A0A7H8NDZ6)
  (2E)-4-hydroxy-3-methylbut-2-enyl diphosphate + oxidized [flavodoxin] + H2O + 2 H(+) = 2-C-methyl-D-erythritol 2,4-cyclic diphosphate + reduced [flavodoxin] [RHEA:43604]
Step 6 of 6: 4-hydroxy-3-methylbut-2-enyl diphosphate reductase (EC 1.17.7.4). Genes: ispH (HUT08_24145, A0A7G8KBE2), ispH (HUT08_24320, A0A7H8NCF8)
  isopentenyl diphosphate + 2 oxidized [2Fe-2S]-[ferredoxin] + H2O = (2E)-4-hydroxy-3-methylbut-2-enyl diphosphate + 2 reduced [2Fe-2S]-[ferredoxin] + 2 H(+) [RHEA:24488]
  dimethylallyl diphosphate + 2 oxidized [2Fe-2S]-[ferredoxin] + H2O = (2E)-4-hydroxy-3-methylbut-2-enyl diphosphate + 2 reduced [2Fe-2S]-[ferredoxin] + 2 H(+) [RHEA:24825]
